Acetoin degradation in Micromonospora endolithica

Class: Ketone degradation. Proteins placed by automatic annotation (unreviewed entries).

Other members. Genes: D7223_06595 (A0A3A9ZLI5)
